Target: Grhl2
Organism: Mus musculus (translated from human by orthology)
Evidence: text mining, prediction, high-throughput screens or automatic expansion of pathway diagrams; not curated as such by hand
Identifier: Q8K5C0
Protein name: Grainyhead-like protein 2 homolog

Text-mined or predicted regulation:
1. Grhl2 (Grainyhead-like protein 2 homolog) induces transcription of Grhl2 [ExTRI, ReMap, DoRothEA confidence D; PMID 20938050, 23943797]
2. Ar (Androgen receptor) regulates transcription of Grhl2 [HTRIdb, ReMap, DoRothEA confidence D; PMID 20610535]
3. Transcription factors without a cited paper, each regulates transcription of Grhl2: Cdx2, Esr2, Klf6, Mbd3, Mnt, Ncoa2, Ncoa3, Nr1h2, Nr5a2, Pgr, Tcf4, Tcf7l2, Vdr, Zc3h8, Zfp217, Znf592 [ReMap, DoRothEA confidence D]; Cebpa, Ctcf, E2f1, Egr1, Epas1, Fos, Gata2, Hnf4a, Mitf, Prdm14, Sox2, Stat1 [PAZAR, DoRothEA confidence D]; Cebpg [JASPAR, ReMap, DoRothEA confidence C]; Elf3, Sox9 [ARACNe-GTEx, ReMap, DoRothEA confidence C]; Ep300 [ENCODE-distal]; Gata3 [PAZAR, ReMap, DoRothEA confidence B]; Tfap2c [ARACNe-GTEx, PAZAR, ReMap, DoRothEA confidence B]